# Protein biosynthesis > translation initiation > Pre-Initiation Complex (PIC) module > eIF2 Met-tRNA binding factor activity > eIF2 Met-tRNA binding factor complex > component eIF2-beta

Organism: Magnolia biondii
Source: MapMan bin assignment (PLAZA 5.0)

Genes assigned to this bin (3):
- MBI03_g13102_MAGBIO
- MBI15_g32290_MAGBIO
- MBI15_g32294_MAGBIO

Identifier: 17.4.1.2.1.2
Parent bin: Protein biosynthesis > translation initiation > Pre-Initiation Complex (PIC) module > eIF2 Met-tRNA binding factor activity > eIF2 Met-tRNA binding factor complex
